# Mannose type O-glycan biosynthesis - Myotis brandtii (Brandt's bat)
KEGG pathway myb00515
Organism: Myotis brandtii (Brandt's bat) (Eukaryotes > Animals > Mammals > Chiroptera)
Projected from a reference pathway through KEGG orthologs, so not all of it need apply to this organism.
Class: Metabolism > Glycan biosynthesis and metabolism

Biosynthesis of mammalian O-mannosyl glycans is initiated by the transfer of mannose from mannose-P-Dol to serine or threonine residue, followed by extensions with N-acetylglucosamine (GlcNAc) and galactose (Gal) to generate core M1, M2 and M3 glycans. Core M1 and M2 glycans can then be further attached by fucose residues, sialic acid terminals and sulfatded glucuroinc acid terminals. Core M3 glycan is involved in the synthesis of alpha-dystroglycan, a heavily glycosylated protein found in muscle and brain tissues. Core M3 glycan contains a tandem repeat of ribitol 5-phosphate (Rbo5P) and -alpha3-GlcA-beta3-Xyl- repeating structures. Defects of genes encoding core glycans and modified core M3 glycans are associated with various congenital diseases, such as muscular dystrophies caused by reduced O-mannosylation of alpha-dystroglycan in skeletal muscles.

O-glycan biosynthesis, mannose type (core M3) (module M00872, partly present)
1) Dolichyl phosphate D-mannose + [Protein]-L-serine => (Man)1 (Ser/Thr)1. Dolichyl phosphate D-mannose + [Protein]-L-serine <=> Dolichyl phosphate + G13027 (R07620, EC 2.4.1.109). Catalysed by dolichyl-phosphate-mannose-protein mannosyltransferase: POMT1 (102250898), POMT2 (102261340).
2) (Man)1 (Ser/Thr)1 => (GlcNAc)1 (Man)1 (Ser/Thr)1. UDP-N-acetyl-D-glucosamine + G13027 <=> UDP + G13087 (R11407, EC 2.4.1.312). Catalysed by protein O-mannose beta-1,4-N-acetylglucosaminyltransferase: POMGNT2 (102244479).
3) (GlcNAc)1 (Man)1 (Ser/Thr)1 => O-mannose core M3. G13087 + UDP-N-acetyl-D-galactosamine <=> O-mannose core M3 + UDP (R12292, EC 2.4.1.313). Catalysed by beta-1,3-N-acetylgalactosaminyltransferase 2: B3GALNT2 (102240384).
4) O-mannose core M3 => Phospho-core M3. O-mannose core M3 + ATP <=> Phospho-core M3 + ADP (R12293, EC 2.7.1.183). Catalysed by glycoprotein-mannosyl O6-kinase: POMK (102242789).
5) New starting compound: CTP + D-Ribitol 5-phosphate => CDP-ribitol. CTP + D-Ribitol 5-phosphate <=> Diphosphate + CDP-ribitol (R02921, EC 2.7.7.40). Catalysed by D-ribitol-5-phosphate cytidylyltransferase: CRPPA (102251618).
6) CDP-ribitol + Phospho-core M3 => (GalNAc)1 (GlcNAc)1 (Man)1 (Rib-ol)1 (P)2 (Ser/Thr)1. Phospho-core M3 + CDP-ribitol <=> G13093 + CMP (R12294, EC 2.7.8.-). Catalysed by fukutin: FKTN (102243321).
7) (GalNAc)1 (GlcNAc)1 (Man)1 (Rib-ol)1 (P)2 (Ser/Thr)1 => (GalNAc)1 (GlcNAc)1 (Man)1 (Rib-ol)2 (P)3 (Ser/Thr)1. Reaction R12295. No gene is listed for this step.
8) (GalNAc)1 (GlcNAc)1 (Man)1 (Rib-ol)2 (P)3 (Ser/Thr)1 => (GalNAc)1 (GlcNAc)1 (Man)1 (Rib-ol)2 (Xyl)1 (P)3 (Ser/Thr)1. UDP-D-xylose + G13094 <=> UDP + G13095 (R12244, EC 2.4.2.61). Catalysed by alpha-dystroglycan beta1,4-xylosyltransferase: RXYLT1 (102249341).
9) (GalNAc)1 (GlcNAc)1 (Man)1 (Rib-ol)2 (Xyl)1 (P)3 (Ser/Thr)1 => (GalNAc)1 (GlcA)1 (GlcNAc)1 (Man)1 (Rib-ol)2 (Xyl)1 (P)3 (Ser/Thr)1. G13095 + UDP-D-glucuronate <=> G13096 + UDP (R12296, EC 2.4.1.-). Catalysed by beta-1,4-glucuronyltransferase 1: B4GAT1 (102238971).
10) (GalNAc)1 (GlcA)1 (GlcNAc)1 (Man)1 (Rib-ol)2 (Xyl)1 (P)3 (Ser/Thr)1 => (GalNAc)1 (GlcA)1 (GlcNAc)1 (Man)1 (Rib-ol)2 (Xyl)2 (P)3 (Ser/Thr)1. G13096 + UDP-D-xylose <=> G13097 + UDP (R12297, EC 2.4.2.-). Catalysed by glycosyltransferase-like protein LARGE: LARGE2 (102244531), LARGE1 (102249914).
11) (GalNAc)1 (GlcA)1 (GlcNAc)1 (Man)1 (Rib-ol)2 (Xyl)2 (P)3 (Ser/Thr)1 => (GalNAc)1 (GlcA)2 (GlcNAc)1 (Man)1 (Rib-ol)2 (Xyl)2 (P)3 (Ser/Thr)1. G13097 + UDP-D-glucuronate <=> G13098 + UDP (R12298, EC 2.4.1.-). Catalysed by glycosyltransferase-like protein LARGE: LARGE2, LARGE1.

Further reactions
(Man)1 (Ser/Thr)1 => (GlcNAc)1 (Man)1 (Ser/Thr)1. UDP-N-acetyl-D-glucosamine + G13027 <=> UDP + G13026 (R07619, EC 2.4.1.-). Catalysed by beta-1,2-N-acetylglucosaminyltransferase: POMGNT1 (102257510).
(GlcNAc)1 (Man)1 (Ser/Thr)1 => (GlcNAc)2 (Man)1 (Ser/Thr)1. UDP-N-acetyl-D-glucosamine + G13026 <=> UDP + G13028 (R07621, EC 2.4.1.-). Catalysed by mannosyl alpha-1,6-glycoprotein beta-1,6-N-acetyl-glucosaminyltransferase, isozyme B: MGAT5B (102255570).

Other genes on the map
B3GAT1 (102248586): beta-1,3-glucuronyltransferase 1 [K00735; EC 2.4.1.135]
ST3GAL3 (102245915): ST3 beta-galactoside alpha-2,3-sialyltransferase 3 [K00781; EC 2.4.3.6]
FUT9 (102244048): fucosyltransferase 9 [K03663; EC 2.4.1.152]
FUT4 (102262157): galactoside alpha-1,3-fucosyltransferase 4 [K07632; EC 2.4.1.-]
B4GALT1 (102240062): beta-1,4-galactosyltransferase 1 [K07966; EC 2.4.1.22, 2.4.1.90, 2.4.1.38, 2.4.1.-]
B4GALT2 (102248727): beta-1,4-galactosyltransferase 2 [K07967; EC 2.4.1.22, 2.4.1.90, 2.4.1.38, 2.4.1.-]
B4GALT3 (102245477): beta-1,4-galactosyltransferase 3 [K07968; EC 2.4.1.90, 2.4.1.38, 2.4.1.-]
CHST10 (102252068): carbohydrate 3-sulfotransferase 10 [K09674; EC 2.8.2.-]
B3GAT2 (102238806): beta-1,3-glucuronyltransferase 2 [K10157; EC 2.4.1.135]
